A KEGG organism pathway
Organism: Pseudomonas chlororaphis PA23 (Prokaryotes > Bacteria > other Gammaproteobacteria > Pseudomonas)
The steps and any description are KEGG's general ones. This genome's genes are matched to them by orthology.

## Reaction sequence 1
1. Oxaloacetate + Propanoyl-CoA <=> 2-Methylcitrate. 2-Methylcitrate + CoA <=> Propanoyl-CoA + Oxaloacetate + H2O (R00931, EC 2.3.3.5). Catalysed by 2-methylcitrate synthase: EY04_08935.
2. 2-Methylcitrate => 2-Methyl-trans-aconitate. 2-Methylcitrate <=> 2-Methyl-trans-aconitate + H2O (R11263, EC 4.2.1.117). Catalysed by 2-methylcitrate dehydratase (2-methyl-trans-aconitate forming): EY04_08940.
3. 2-Methyl-trans-aconitate <=> (Z)-But-2-ene-1,2,3-tricarboxylate (R11264, EC 5.3.3.-). Catalysed by 2-methylaconitate isomerase: EY04_08945.
* Alternative to steps 2-3: 2-Methylcitrate => (Z)-But-2-ene-1,2,3-tricarboxylate. 2-Methylcitrate <=> (Z)-But-2-ene-1,2,3-tricarboxylate + H2O (R04424, EC 4.2.1.79). Catalysed by 2-methylcitrate dehydratase: prpD (EY04_08950).
4. (Z)-But-2-ene-1,2,3-tricarboxylate <=> (2S,3R)-3-Hydroxybutane-1,2,3-tricarboxylate. (2S,3R)-3-Hydroxybutane-1,2,3-tricarboxylate <=> (Z)-But-2-ene-1,2,3-tricarboxylate + H2O (R04425, EC 4.2.1.99). Catalysed by aconitate hydratase 2 / 2-methylisocitrate dehydratase: EY04_12080; aconitate hydratase A / 2-methylisocitrate dehydratase: EY04_09290.
5. (2S,3R)-3-Hydroxybutane-1,2,3-tricarboxylate <=> Succinate. (2S,3R)-3-Hydroxybutane-1,2,3-tricarboxylate <=> Pyruvate + Succinate (R00409, EC 4.1.3.30). Catalysed by isocitrate/methylisocitrate lyase: EY04_19520; methylisocitrate lyase: prpB (EY04_08930).
6. Succinate => Fumarate. Quinone + Succinate <=> Hydroquinone + Fumarate (R02164, EC 1.3.5.1). Catalysed by succinate dehydrogenase flavoprotein subunit: sdhA (EY04_08145); succinate dehydrogenase iron-sulfur subunit: sdhB (EY04_08150); succinate dehydrogenase cytochrome b subunit: EY04_08135; succinate dehydrogenase membrane anchor subunit: EY04_08140.
7. Fumarate => (S)-Malate. (S)-Malate <=> Fumarate + H2O (R01082, EC 4.2.1.2). Catalysed by fumarate hydratase, class I: EY04_24475; fumarate hydratase, class II: aspA (EY04_03945), EY04_21960.
8. (S)-Malate => Oxaloacetate. (S)-Malate + Quinone <=> Oxaloacetate + Hydroquinone (R00361, EC 1.1.5.4). Catalysed by malate dehydrogenase (quinone): EY04_19345, EY04_26010.

## Further reactions
* Propanoyl-CoA <=> Propenoyl-CoA. Electron-transferring flavoprotein + Propanoyl-CoA <=> Reduced electron-transferring flavoprotein + Propenoyl-CoA (R04432, EC 1.3.8.1). Catalysed by butyryl-CoA dehydrogenase: EY04_14330.
* Propenoyl-CoA <=> 3-Hydroxypropionyl-CoA. 3-Hydroxypropionyl-CoA <=> Propenoyl-CoA + H2O (R03045, EC 4.2.1.17). Catalysed by enoyl-CoA hydratase: EY04_13945, EY04_14335; 3-hydroxyacyl-CoA dehydrogenase / enoyl-CoA hydratase / 3-hydroxybutyryl-CoA epimerase: EY04_08805; 3-hydroxyacyl-CoA dehydrogenase / enoyl-CoA hydratase / 3-hydroxybutyryl-CoA epimerase / enoyl-CoA isomerase: fadB (EY04_09350).
* 3-Oxopropanoate => Acetyl-CoA. 3-Oxopropanoate + CoA + NAD+ <=> Acetyl-CoA + CO2 + NADH + H+ (R00705, EC 1.2.1.18, 1.2.1.27). Catalysed by malonate-semialdehyde dehydrogenase (acetylating) / methylmalonate-semialdehyde dehydrogenase: EY04_03025, EY04_03120, EY04_11795.
* 3-Oxopropanoate => Acetyl-CoA. 3-Oxopropanoate + CoA + NADP+ <=> Acetyl-CoA + CO2 + NADPH + H+ (R00706, EC 1.2.1.18). Catalysed by malonate-semialdehyde dehydrogenase (acetylating) / methylmalonate-semialdehyde dehydrogenase: EY04_03025, EY04_03120, EY04_11795.
* (S)-Methylmalonyl-CoA <=> (R)-Methylmalonyl-CoA. (R)-Methylmalonyl-CoA <=> (S)-Methylmalonyl-CoA (R02765, EC 5.1.99.1). Catalysed by methylmalonyl-CoA/ethylmalonyl-CoA epimerase: EY04_18065.
* Propanoyl-CoA <=> Propionyladenylate. Propionyladenylate + CoA <=> AMP + Propanoyl-CoA (R00926, EC 6.2.1.1). Catalysed by acetyl-CoA synthetase: EY04_14315, EY04_14765, EY04_22940, EY04_26760.
* Propionyladenylate <=> Propanoate. ATP + Propanoate <=> Diphosphate + Propionyladenylate (R01354, EC 6.2.1.1). Catalysed by acetyl-CoA synthetase: EY04_14315, EY04_14765, EY04_22940, EY04_26760.
* Propanoyl phosphate <=> Propanoyl-CoA. Propanoyl-CoA + Orthophosphate <=> Propanoyl phosphate + CoA (R00921, EC 2.3.1.8). Catalysed by phosphate acetyltransferase: EY04_04090.
* Thiamin diphosphate + 2-Oxobutanoate => 2-(alpha-Hydroxypropyl)thiamine diphosphate. 2-Oxobutanoate + Thiamin diphosphate <=> 2-(alpha-Hydroxypropyl)thiamine diphosphate + CO2 (R10996, EC 1.2.4.4). Catalysed by 2-oxoisovalerate dehydrogenase E1 component subunit alpha: EY04_04275, EY04_11470; 2-oxoisovalerate dehydrogenase E1 component subunit beta: EY04_04280, EY04_11465.
* 2-(alpha-Hydroxypropyl)thiamine diphosphate + Enzyme N6-(lipoyl)lysine <=> Enzyme N6-(S-propyldihydrolipoyl)lysine + Thiamin diphosphate (R10997, EC 1.2.4.4). Catalysed by 2-oxoisovalerate dehydrogenase E1 component subunit alpha: EY04_04275, EY04_11470; 2-oxoisovalerate dehydrogenase E1 component subunit beta: EY04_04280, EY04_11465.
* Enzyme N6-(S-propyldihydrolipoyl)lysine => Enzyme N6-(dihydrolipoyl)lysine + Propanoyl-CoA. Propanoyl-CoA + Enzyme N6-(dihydrolipoyl)lysine <=> CoA + Enzyme N6-(S-propyldihydrolipoyl)lysine (R10998, EC 2.3.1.168). Catalysed by 2-oxoisovalerate dehydrogenase E2 component (dihydrolipoyl transacylase): EY04_04285, EY04_11460.
* Enzyme N6-(dihydrolipoyl)lysine => Enzyme N6-(lipoyl)lysine. Enzyme N6-(dihydrolipoyl)lysine + NAD+ <=> Enzyme N6-(lipoyl)lysine + NADH + H+ (R07618, EC 1.8.1.4). Catalysed by dihydrolipoyl dehydrogenase: EY04_08165, EY04_11455, EY04_29685.
* Propenoyl-CoA => Propanoyl-CoA. Propanoyl-CoA + NADP+ <=> Propenoyl-CoA + NADPH + H+ (R00919, EC 1.3.1.-). Catalysed by acrylyl-CoA reductase (NADPH): EY04_16950.
* 3-Oxopropanoate <=> beta-Alanine. L-Alanine + 3-Oxopropanoate <=> Pyruvate + beta-Alanine (R00907, EC 2.6.1.18). Catalysed by beta-alanine--pyruvate transaminase: EY04_03020.
* beta-Alanine <=> 3-Oxopropanoate. beta-Alanine + 2-Oxoglutarate <=> 3-Oxopropanoate + L-Glutamate (R00908, EC 2.6.1.19). Catalysed by 4-aminobutyrate aminotransferase / (S)-3-amino-2-methylpropionate transaminase / 5-aminovalerate transaminase: EY04_15845, EY04_24895.
* Acetyl-CoA => Malonyl-CoA. ATP + Acetyl-CoA + HCO3- <=> ADP + Orthophosphate + Malonyl-CoA (R00742, EC 6.4.1.2). Catalysed by acetyl-CoA carboxylase, biotin carboxylase subunit: EY04_02655, EY04_23090; acetyl-CoA carboxylase carboxyl transferase subunit alpha: EY04_05295; acetyl-CoA carboxylase carboxyl transferase subunit beta: EY04_09730; acetyl-CoA carboxylase biotin carboxyl carrier protein: EY04_02660, EY04_23095.
* (S)-Methylmalonate semialdehyde => Propanoyl-CoA. (S)-Methylmalonate semialdehyde + CoA + NAD+ <=> Propanoyl-CoA + CO2 + NADH + H+ (R00935, EC 1.2.1.27). Catalysed by malonate-semialdehyde dehydrogenase (acetylating) / methylmalonate-semialdehyde dehydrogenase: EY04_03025, EY04_03120, EY04_11795.
* Succinate <=> Succinyl-CoA. ATP + Succinate + CoA <=> ADP + Orthophosphate + Succinyl-CoA (R00405, EC 6.2.1.5). Catalysed by succinyl-CoA synthetase alpha subunit: EY04_08175; succinyl-CoA synthetase beta subunit: sucC (EY04_08170).
* Glycerone phosphate => Methylglyoxal. Glycerone phosphate <=> Methylglyoxal + Orthophosphate (R01016, EC 4.2.3.3). Catalysed by methylglyoxal synthase: EY04_23440.

The pathway described above: Propanoate metabolism - Pseudomonas chlororaphis PA23
KEGG pathway pch00640
Class: Metabolism > Carbohydrate metabolism

## Modules complete in this genome
* Methylcitrate cycle (M00982)
